Organism: Myroides marinus. Proteins placed by automatic annotation (unreviewed entries).

Sub-pathway: L-proline from L-glutamate 5-semialdehyde
Step 1 of 1: pyrroline-5-carboxylate reductase (EC 1.5.1.2). Genes: proC (AV926_03475, A0A164AF36)
  L-proline + NAD(+) = (S)-1-pyrroline-5-carboxylate + NADH + 2 H(+) [RHEA:14105]
  L-proline + NADP(+) = (S)-1-pyrroline-5-carboxylate + NADPH + 2 H(+) [RHEA:14109]

Not placed at a step:
Other members. Genes: rocD (AV926_13695, A0A161S1N5)

Pathway: L-proline biosynthesis (amino-acid biosynthesis) in Myroides marinus.
